Glycosylphosphatidylinositol-anchor biosynthesis in Trichodelitschia bisporula

Class: Glycolipid biosynthesis. Proteins placed by automatic annotation (unreviewed entries).

Other members. Genes: EJ06DRAFT_253966 (A0A6G1HJ54), EJ06DRAFT_544829 (A0A6G1HLK5), EJ06DRAFT_515527 (A0A6G1HN19), EJ06DRAFT_566375 (A0A6G1HNQ9), EJ06DRAFT_149424 (A0A6G1HNW1), EJ06DRAFT_531913 (A0A6G1HSJ6), EJ06DRAFT_531566 (A0A6G1HTA0), EJ06DRAFT_478590 (A0A6G1HUI5), EJ06DRAFT_476197 (A0A6G1HYJ4), EJ06DRAFT_555321 (A0A6G1I0Z8), EJ06DRAFT_489624 (A0A6G1I3R4), EJ06DRAFT_541738 (A0A6G1I405), EJ06DRAFT_536421 (A0A6G1I4J9), EJ06DRAFT_527109 (A0A6G1I611), EJ06DRAFT_503165 (A0A6G1I7I3), EJ06DRAFT_212686 (A0A6G1I8H7)
